A KEGG organism pathway
Organism: Sphingosinicella microcystinivorans (Prokaryotes > Bacteria > Alphaproteobacteria > Sphingosinicella)
Derived from the reference map by orthology, which does not show that the pathway is active here.

[Genes]
  mfd (SmB9_32140): transcription-repair-coupling factor [K03723; EC 5.6.2.4]
  uvrA (SmB9_30290): UvrABC system protein A [K03701]
  SmB9_24850: hypothetical protein [K03702]
  uvrC (SmB9_28290): UvrABC system protein C [K03703]
  pcrA (SmB9_29670): DNA helicase [K03657; EC 5.6.2.4]
  SmB9_10150: DNA polymerase I [K02335; EC 2.7.7.7]
  ligA (SmB9_29730): DNA ligase [K01972; EC 6.5.1.2]

This pathway is Nucleotide excision repair - Sphingosinicella microcystinivorans.
KEGG pathway smic03420
Class: Genetic Information Processing > Replication and repair
